Tyrosine, Tryptophan, and Phenylalanine Metabolism in Kushneria aurantia DSM 21353
Subsystem of EMBL GEMs Kushneria aurantia DSM 21353, a genome-scale metabolic model of Kushneria aurantia DSM 21353. It holds 20 reactions and 22 genes.
The model file names no subsystems; reactions are grouped by the subsystem or pathway that their identifiers have in BiGG, VMH, KEGG or MetaCyc, so a group may be only a fragment of its pathway.

1. 3-deoxy-D-arabino-heptulosonate 7-phosphate synthetase, EC 2.5.1.54
   D-Erythrose 4-phosphate + H2O + Phosphoenolpyruvate → 2-Dehydro-3-deoxy-D-arabino-heptonate 7-phosphate + Phosphate  (cytosol)
   Genes: WP_019950621.1 or WP_019951664.1

2. 3-dehydroquinate synthase, EC 4.2.3.4
   2-Dehydro-3-deoxy-D-arabino-heptonate 7-phosphate → 3-Dehydroquinate + Phosphate  (cytosol)
   Genes: WP_019952087.1

3. 3-dehydroquinate dehydratase, irreversible, EC 4.2.1.10
   3-Dehydroquinate → 3-Dehydroshikimate + H2O  (cytosol)
   Genes: WP_019949786.1

4. Shikimate dehydrogenase, EC 1.1.1.282
   3-Dehydroshikimate + H+ + NADPH ⇌ NADP+ + Shikimate  (cytosol)
   Genes: WP_019952067.1 or WP_019952107.1

5. Shikimate kinase, EC 2.7.1.71
   ATP + Shikimate → ADP + H+ + Shikimate 5-phosphate  (cytosol)
   Genes: WP_019952086.1

6. 3-phosphoshikimate 1-carboxyvinyltransferase, EC 2.5.1.19
   Phosphoenolpyruvate + Shikimate 5-phosphate ⇌ 5-O-(1-Carboxyvinyl)-3-phosphoshikimate + Phosphate  (cytosol)
   Genes: WP_019952290.1

7. Chorismate synthase, EC 4.2.3.5
   5-O-(1-Carboxyvinyl)-3-phosphoshikimate → Chorismate + Phosphate  (cytosol)
   Genes: WP_019951547.1

8. Anthranilate synthase, EC 4.1.3.27
   Chorismate + L-Glutamine → Anthranilate + L-Glutamate + H+ + Pyruvate  (cytosol)
   Genes: WP_019951826.1 and WP_026351913.1

9. Anthranilate phosphoribosyltransferase, EC 2.4.2.18
   Anthranilate + 5-Phospho-alpha-D-ribose 1-diphosphate → Diphosphate + N-(5-Phospho-D-ribosyl)anthranilate  (cytosol)
   Genes: WP_019951827.1

10. Phosphoribosylanthranilate isomerase (irreversible), EC 5.3.1.24
   N-(5-Phospho-D-ribosyl)anthranilate → 1-(2-Carboxyphenylamino)-1-deoxy-D-ribulose 5-phosphate  (cytosol)
   Genes: WP_019951532.1

11. Indole-3-glycerol-phosphate synthase, EC 4.1.1.48
   1-(2-Carboxyphenylamino)-1-deoxy-D-ribulose 5-phosphate + H+ → C'-(3-Indolyl)-glycerol 3-phosphate + CO2 + H2O  (cytosol)
   Genes: WP_019951828.1

12. Tryptophan synthase (indoleglycerol phosphate), EC 4.2.1.20
   C'-(3-Indolyl)-glycerol 3-phosphate + L-Serine → Glyceraldehyde 3-phosphate + H2O + L-Tryptophan  (cytosol)
   Genes: WP_019950020.1 and WP_083920749.1

13. Tryptophan synthase (indoleglycerol phosphate), EC 4.2.1.20
   C'-(3-Indolyl)-glycerol 3-phosphate → Glyceraldehyde 3-phosphate + Indole  (cytosol)
   Genes: WP_083920749.1

14. Tryptophan synthase (indole), EC 4.2.1.20
   Indole + L-Serine → H2O + L-Tryptophan  (cytosol)
   Genes: WP_019950020.1

15. Phenylalanine transaminase, EC 2.6.1.9
   2-Oxoglutarate + L-Phenylalanine ⇌ L-Glutamate + Phenylpyruvate  (cytosol)
   Genes: WP_019950049.1 or WP_019950451.1 or WP_019951522.1 or WP_019952452.1 or WP_019952645.1

16. Tyrosine transaminase, EC 2.6.1.1, 2.6.1.5, 2.6.1.57
   2-Oxoglutarate + L-Tyrosine ⇌ 3-(4-Hydroxyphenyl)pyruvate + L-Glutamate  (cytosol)
   Genes: WP_019950049.1 or WP_019950451.1 or WP_019951522.1 or WP_019952452.1 or WP_019952645.1

17. Chorismate mutase, EC 5.4.99.5
   Chorismate → Prephenate  (cytosol)
   Genes: WP_019952289.1

18. Prephenate dehydrogenase, EC 1.3.1.12
   NAD+ + Prephenate → 3-(4-Hydroxyphenyl)pyruvate + CO2 + NADH  (cytosol)
   Genes: WP_019952290.1

19. Prephenate dehydratase, EC 4.2.1.91
   H+ + Prephenate → CO2 + H2O + Phenylpyruvate  (cytosol)
   Genes: WP_019952289.1

20. Indole 3 pyruvate decarboxylase, EC 4.1.1.74
   H+ + Indolepyruvate ⇌ CO2 + Indole 3 acetaldehyde  (cytosol)

Genes: WP_019951827.1, WP_019951826.1, WP_026351913.1, WP_019952289.1, WP_019951547.1, WP_019950621.1, WP_019951664.1, WP_019952087.1, WP_019949786.1, WP_019951828.1, WP_019950049.1, WP_019950451.1, WP_019951522.1, WP_019952452.1, WP_019952645.1, WP_019952290.1, WP_019951532.1, WP_019952067.1, WP_019952107.1, WP_019952086.1, WP_019950020.1, WP_083920749.1